Organism: Paenibacillus pectinilyticus. Proteins placed by automatic annotation (unreviewed entries).

Sub-pathway: UDP-alpha-D-glucuronate from UDP-alpha-D-glucose
Step 1 of 1: UDP-glucose 6-dehydrogenase (EC 1.1.1.22). Genes: A8709_22985 (A0A1C0ZRM5), A8709_04725 (A0A1C0ZSG4), A8709_17610 (A0A1C0ZZ52), A8709_17180 (A0A1C1A240), A8709_16045 (A0A1C1A5B4)
  UDP-alpha-D-glucose + 2 NAD(+) + H2O = UDP-alpha-D-glucuronate + 2 NADH + 3 H(+) [RHEA:23596]

Pathway: UDP-alpha-D-glucuronate biosynthesis (nucleotide-sugar biosynthesis) in Paenibacillus pectinilyticus.
